Aminosugar metabolism in Enterococcus faecalis ERR2221203
Subsystem of AGORA2 Enterococcus faecalis ERR2221203, a genome-scale metabolic model of Enterococcus faecalis ERR2221203, version 2.01. It holds 12 reactions and 19 genes.

1. N-Acetylglucosamine Kinase, EC 2.7.1.59
   N-acetyl-D-glucosamine + ATP -> N-acetyl-D-glucosamine 6-phosphate(2-) + ADP + H+  (cytosol)
   Rhea 17420; KEGG R01201; MetaNetX MNXR95249

2. N-Acetylglucosamine-6-Phosphate Deacetylase, EC 3.5.1.25
   N-acetyl-D-glucosamine 6-phosphate(2-) + H2O -> Acetate + D-Glucosamine 6-phosphate  (cytosol)
   Genes: ERR2221203.contigs.RAST.CDS.1710 or ERR2221203.contigs.RAST.CDS.2248
   Rhea 22939; KEGG R02059; MetaNetX MNXR95528

3. Glucosamine-6-Phosphate Deaminase, EC 3.5.99.6
   D-Glucosamine 6-phosphate + H2O -> D-Fructose 6-phosphate + Ammonium  (cytosol)
   Genes: ERR2221203.contigs.RAST.CDS.771 or ERR2221203.contigs.RAST.CDS.756
   Rhea 12175; KEGG R00765; MetaNetX MNXR99905

4. Glutamine-Fructose-6-Phosphate Transaminase, EC 2.6.1.16
   D-Fructose 6-phosphate + L-glutamine -> D-Glucosamine 6-phosphate + L-glutamate  (cytosol)
   Genes: ERR2221203.contigs.RAST.CDS.1805
   MetaNetX MNXR100107

5. N-acetylmannosamine 6-phosphate epimerase, EC 5.1.3.9
   N-acetyl-D-mannosamine 6-phosphate(2-) <-> N-acetyl-D-glucosamine 6-phosphate(2-)  (cytosol)
   Genes: ERR2221203.contigs.RAST.CDS.2646
   MetaNetX MNXR81674

6. UDP-N-Acetylglucosamine Diphosphorylase, EC 2.7.7.23
   N-Acetyl-D-glucosamine 1-phosphate + H+ + UTP -> Diphosphate + UDP-N-acetyl-alpha-D-glucosamine(2-)  (cytosol)
   Genes: ERR2221203.contigs.RAST.CDS.2574 and ERR2221203.contigs.RAST.CDS.2574
   MetaNetX MNXR105033

7. UDP-N-acetylglucosamine 2-epimerase, EC 5.1.3.14
   UDP-N-acetyl-alpha-D-glucosamine(2-) <-> UDP-N-acetyl-D-mannosamine  (cytosol)
   Genes: ERR2221203.contigs.RAST.CDS.137 or ERR2221203.contigs.RAST.CDS.138
   MetaNetX MNXR55976

8. beta-1,4-N-acetylmannosaminyltransferase, EC 2.4.1.187
   UDP-N-acetyl-D-mannosamine + Undecaprenyl diphospho N-acetyl-glucosamine <-> N-Acetyl-beta-D-mannosaminyl-1,4-N-acetyl-D- glucosaminyldiphosphoundecaprenol + H+ + UDP  (cytosol)
   Genes: ERR2221203.contigs.RAST.CDS.2108
   MetaNetX MNXR71097

9. UDP-N-acetyl-D-glucosamine 2-epimerase (Hydrolysis), EC 3.2.1.183, 5.1.3.14, 5.1.3.7
   H2O + UDP-N-acetyl-alpha-D-glucosamine(2-) <-> N-acetyl-D-mannosamine + H+ + UDP  (cytosol)
   Genes: ERR2221203.contigs.RAST.CDS.138 or ERR2221203.contigs.RAST.CDS.137
   KEGG R00414; MetaNetX MNXR105025

10. UDP-N-Acetylglucosamine 4-Epimerase, EC 5.1.3.7
   UDP-N-acetyl-alpha-D-glucosamine(2-) <-> UDP-N-acetyl-D-galactosamine(2-)  (cytosol)
   Genes: ERR2221203.contigs.RAST.CDS.282 or ERR2221203.contigs.RAST.CDS.111 or ERR2221203.contigs.RAST.CDS.2007 or ERR2221203.contigs.RAST.CDS.976 or ERR2221203.contigs.RAST.CDS.1819 or ERR2221203.contigs.RAST.CDS.1156
   MetaNetX MNXR55978

11. UDP-N-acetylglucosamine 1-carboxyvinyltransferase (EC 2.5.1.7)
   Phosphoenolpyruvate + UDP-N-acetyl-alpha-D-glucosamine(2-) <-> phosphate + UDP-N-acetyl-3-O-(1-carboxyvinyl)-D-glucosamine  (cytosol)
   Genes: ERR2221203.contigs.RAST.CDS.1318 or ERR2221203.contigs.RAST.CDS.2103
   MetaNetX MNXR55980

12. UDPgalactopyranose mutase, EC 5.4.99.9
   UDP-D-galactose(2-) -> UDP-D-galacto-1,4-furanose  (cytosol)
   Genes: ERR2221203.contigs.RAST.CDS.1393
   MetaNetX MNXR55999